phaeogem Chrysoparadoxa australica: glycerol degradation to butanol
Organism: Chrysoparadoxa australica
6 reactions and 50 genes.

reaction | equation | compartment | EC | gene rule | PMID
2-Phospho-D-glycerate hydro-lyase | 2-phospho-D-glycerate ⇌ phosphoenolpyruvate + H2O | cytosol | - | (C_australica_Contig_95_10_1) or (C_australica_Contig_226_6_1) or (C_australica_Contig_1016_1_1) or (C_australica_Contig_8211_1_1) or (C_australica_Contig_226_5_1 and C_australica_Contig_226_6_1) or (C_australica_Contig_226_5_1) or (C_australica_Contig_8211_1_1 and C_australica_Contig_95_10_1) | -
ATP:pyruvate O2-phosphotransferase | H+ + phosphoenolpyruvate + ADP → pyruvate + ATP | cytosol | - | (C_australica_Contig_839_1_2) or (C_australica_Contig_722_1_2) or (C_australica_Contig_830_5_1) or (C_australica_Contig_1066_1_1) or (C_australica_Contig_13978_1_1) or (C_australica_Contig_2410_1_1) or (C_australica_Contig_877_8_1) | -
2-Phospho-D-glycerate 2,3-phosphomutase | 2-phospho-D-glycerate ⇌ 3-phospho-D-glycerate | cytosol | - | (C_australica_Contig_4505_1_1) or (C_australica_Contig_1574_2_1) or (C_australica_Contig_845_6_1) or (C_australica_Contig_4409_1_1) or (C_australica_Contig_7884_1_1) or (C_australica_Contig_80_15_3) or (C_australica_Contig_259_5_1) or (C_australica_Contig_1013_1_3) or (C_australica_Contig_368_8_1) or (C_australica_Contig_213_12_2) or (C_australica_Contig_3270_2_1) or (C_australica_Contig_5922_1_1) | -
ATP:3-phospho-D-glycerate 1-phosphotransferase | 3-phospho-D-glycerate + ATP ⇌ 3-phospho-D-glyceroyl phosphate + ADP | cytosol | - | (C_australica_Contig_3_31_2) or (C_australica_Contig_990_4_8 and C_australica_Contig_961_1_2) or (C_australica_Contig_604_5_1) or (C_australica_Contig_32_17_1) or (C_australica_Contig_1072_4_1) or (C_australica_Contig_500_9_2) or (C_australica_Contig_13122_1_1) or (C_australica_Contig_3_31_2 and C_australica_Contig_5216_1_1) or (C_australica_Contig_11865_1_1 and C_australica_Contig_5920_2_1) or (C_australica_Contig_1072_4_1 and C_australica_Contig_13122_1_1) or (C_australica_Contig_8153_1_1) or (C_australica_Contig_11876_1_1) | -
D-Glyceraldehyde-3-phosphate:NAD+ oxidoreductase(phosphorylating) | D-glyceraldehyde 3-phosphate + phosphate + NAD+ ⇌ H+ + 3-phospho-D-glyceroyl phosphate + NADH | cytosol | - | (C_australica_Contig_71_4_4) or (C_australica_Contig_810_9_6) or (C_australica_Contig_816_4_4) or (C_australica_Contig_566_10_1) or (C_australica_Contig_256_8_2) or (C_australica_Contig_2097_3_1) or (C_australica_Contig_5612_1_1 and C_australica_Contig_2998_1_1 and C_australica_Contig_7185_1_1) or (C_australica_Contig_5612_1_1 and C_australica_Contig_2097_3_1 and C_australica_Contig_2998_1_1 and C_australica_Contig_7185_1_1) | -
D-Glyceraldehyde-3-phosphate ketol-isomerase | D-glyceraldehyde 3-phosphate ⇌ glycerone phosphate | cytosol | - | (C_australica_Contig_209_7_4) or (C_australica_Contig_14_4_1) or (C_australica_Contig_71_4_4) or (C_australica_Contig_11865_1_1 and C_australica_Contig_5920_2_1) or (C_australica_Contig_209_7_4 and C_australica_Contig_408_14_2) or (C_australica_Contig_408_14_2) or (C_australica_Contig_117_10_2) or (C_australica_Contig_990_4_8 and C_australica_Contig_961_1_2) or (C_australica_Contig_11865_1_1) or (C_australica_Contig_3_31_2 and C_australica_Contig_5216_1_1) | -